Menaquinone biosynthesis in Pluralibacter gergoviae FB2

Genome GCF_000757785.1 (Gammaproteobacteria); 10 of 12 orthologous groups present.

- MenF, Isochorismate synthase (COG1169; EC 5.4.4.2): LG71_RS11825 (WP_043082740.1, 430 aa), LG71_RS21475 (WP_043086721.1, 391 aa)
- MenD, 2-succinyl-5-enolpyruvyl-6-hydroxy-3-cyclohexene-1-carboxylate synthase (COG1165; EC 2.2.1.9): LG71_RS11830 (WP_043082742.1, 556 aa)
- MenH, 2-succinyl-6-hydroxy-2,4-cyclohexadiene-1-carboxylate synthase (COG0596; EC 4.2.99.20): LG71_RS02990 (WP_043081203.1, 256 aa), LG71_RS03510 (WP_043081299.1, 276 aa), LG71_RS09425 (WP_043082280.1, 288 aa), LG71_RS11835 (WP_043082743.1, 253 aa), LG71_RS15790 (WP_043083781.1, 252 aa), LG71_RS16650 (WP_043084014.1, 334 aa), LG71_RS17165 (WP_043084149.1, 250 aa), LG71_RS18835 (WP_043084632.1, 267 aa), LG71_RS21020 (WP_043085212.1, 254 aa)
- MenC, O-succinylbenzoate synthase (COG1441; EC 4.2.1.113): LG71_RS11845 (WP_043082746.1, 321 aa)
- MenE/FadK, O-succinylbenzoic acid-CoA ligase (COG0318; EC 6.2.1.26): LG71_RS03105 (WP_043081228.1, 589 aa), LG71_RS08935 (WP_043082176.1, 719 aa), LG71_RS11850 (WP_043082747.1, 455 aa), LG71_RS14465 (WP_144244731.1, 561 aa)
- MenB, 1,4-dihydroxy-2-naphthoyl-CoA synthase (COG0447; EC 4.1.3.36): LG71_RS11840 (WP_043082745.1, 285 aa)
- FadM, 1,4-dihydroxy-2-naphthoyl-CoA hydrolase (COG0824; EC 3.1.2.28): LG71_RS20750 (WP_043085131.1, 134 aa), LG71_RS22600 (WP_043085617.1, 132 aa)
- MenA, 1,4-dihydroxy-2-naphthoate polyprenyltransferase (COG1575; EC 2.5.1.74): LG71_RS04585 (WP_043081517.1, 308 aa)
- Add, 6-amino-6-deoxyfutalosine deaminase (COG1816; EC 3.5.4.40): LG71_RS15465 (WP_043083713.1, 333 aa)
- MtnN, Futalosine hydrolase (COG0775; EC 3.2.2.26): LG71_RS13090 (WP_043083053.1, 484 aa), LG71_RS23730 (WP_043085931.1, 232 aa)
Not found in this genome: MqnA (COG1427), MqnD (COG2107)
